acyl-[acyl-carrier protein] thioesterase pathway

Organism: Ricinus communis
Source: CastorbeanCyc enzyme list, placed on PMN pathways by enzyme name (computationally predicted pathway/genome database)

Identifier: PWY-5142
Synonyms: acyl-ACP thioesterase pathway; acyl-[acp] thioesterase pathway
Pathway class: Fatty Acid and Lipid Biosynthesis
Linked pathways: a fatty acid -> long-chain fatty acid activation
Evidence in the reference record: computational

Summary (from the reference record of this pathway):
Acyl-ACP thioesterase releases free fatty acids from Acyl-ACPs, synthesized from de novo fatty acid biosynthesis (see fatty acid elongation -- saturated). The reaction terminates fatty acid biosynthesis. In plants, fatty acid biosynthesis occurs in the plastid and thus requires plastid-localized acyl-ACP thioesterases. The main products of acyl-ACP thioesterase are oleate (C18:0) and to a lesser extent palmitate (C16:0) in the vegetative tissues of all plants. The released free fatty acids are re-esterified to coenzyme A in the plastid envelope and exported out of plastid. There are two isoforms of acyl-ACP thioesterase, FatA and FatB. Substrate specificity of these isoforms determines the chain length and level of saturated fatty acids in plants. The highest activity of FatA is with C18:1-ACP. FatA has very low activities towards other acyl-ACPs when compared with C18:1-ACP. FatB has highest activity with C16:0-ACP. It also has significant high activity with C18:1-ACP, followed by C18:0-ACP and C16:1-ACP. Kinetics studies of FatA and FatB indicate that their substrate specificities with different acyl-ACPs came from the Kcat values, rather than from Km. Km values of the two isoforms with different substrates are similar, in the micromolar order. Domain swapping of FatA and FatB indicates the N-terminus of the isoforms determines their substrate specificities[PMID 12061798]. For those plants which predominantly accumulate medium-chain length saturated fatty acids in seeds, they evolved with specialized FatB and/or FatA thioesterases[PMID 11337402]. For example, laurate (12:0) is the predominant seed oil in coconut. Correspondingly, the medium-chain specific acyl-ACP thioesterase activity was detected in coconut seeds.

Reaction steps:
1. an acyl-[acyl-carrier protein] + H2O => a fatty acid + a soluble [acyl-carrier protein] + H+ (EC 3.1.2.14; RXN-7902)
   enzyme: acyl-[acp] thioesterase, encoded by 30066.T000007, 29848.T000233

Genes (2): 30066.T000007, 29848.T000233
